Organism: Vitis vinifera

Inferred computationally, by protein orthology, from the curated rice pathway; names of forms and residue numbers follow that pathway's proteins.

Steps:

1. coumarinic acid-beta-D-glucoside+H2O->coumarinate+beta-D-glucose
Reaction: coumarinic acid-beta-D-glucoside + H2O -> coumarinate + beta-D-glucose
Takes place in: cytosol
Enzyme or catalyst: Vitvi17g00234, beta-glucosidase activity (EC 3.2.1.21)
Where:
  coumarinic acid-beta-D-glucoside = 2-(beta-D-glucosyloxy)-cis-cinnamic acid
  coumarinate = 2-(beta-D-glucosyloxy)-cis-cinnamate
  beta-D-glucose = D-glucopyranose

Participating genes (1): Vitvi17g00234

Pathway: Coumarin biosynthesis (via 2-coumarate)
Plant Reactome R-VVN-1119284; GO: coumarin biosynthetic process (GO:0009805)

Parent pathway: Secondary metabolism